External stimuli response > carbon dioxide > sensing and signalling > bicarbonate signal transducer (RHC1)
Zea mays, MapMan bin assignment (PLAZA 5.0)

Identifier: 26.2.1.1
Parent bin: External stimuli response > carbon dioxide > sensing and signalling

Genes assigned to this bin (1):
- LOC100284465 (antiporter/ drug transporter/ transporter)
